Glycine biosynthesis in Rhodanobacter thiooxydans

Class: Amino-acid biosynthesis. Proteins placed by automatic annotation (unreviewed entries).

Sub-pathway: glycine from L-serine
Step 1 of 1: glycine hydroxymethyltransferase (EC 2.1.2.1). Genes: glyA (RHOFW104T7_05715, A0A154QMJ6)
  (6R)-5,10-methylene-5,6,7,8-tetrahydrofolate + glycine + H2O = (6S)-5,6,7,8-tetrahydrofolate + L-serine [RHEA:15481]
